Caprolactam degradation - Pseudomonas shahriarae
KEGG pathway pshh00930
Organism: Pseudomonas shahriarae (Prokaryotes > Bacteria > other Gammaproteobacteria > Pseudomonas)
Genes are placed on KEGG's reference pathway by orthology. The organism may not use every step.
Class: Metabolism > Xenobiotics biodegradation and metabolism

Reactions
5-Carboxy-2-pentenoyl-CoA => (3S)-3-Hydroxyadipyl-CoA. 5-Carboxy-2-pentenoyl-CoA + H2O <=> (3S)-3-Hydroxyadipyl-CoA (R06942, EC 4.2.1.17). Catalysed by enoyl-CoA hydratase: HU773_013135; 3-hydroxyacyl-CoA dehydrogenase / enoyl-CoA hydratase / 3-hydroxybutyryl-CoA epimerase: HU773_020250; 3-hydroxyacyl-CoA dehydrogenase / enoyl-CoA hydratase / 3-hydroxybutyryl-CoA epimerase / enoyl-CoA isomerase: fadB (HU773_019610).
(3S)-3-Hydroxyadipyl-CoA => 3-Oxoadipyl-CoA. (3S)-3-Hydroxyadipyl-CoA + NAD+ <=> 3-Oxoadipyl-CoA + NADH + H+ (R06941, EC 1.1.1.35). Catalysed by 3-hydroxyacyl-CoA dehydrogenase / enoyl-CoA hydratase / 3-hydroxybutyryl-CoA epimerase: HU773_020250; 3-hydroxyacyl-CoA dehydrogenase / enoyl-CoA hydratase / 3-hydroxybutyryl-CoA epimerase / enoyl-CoA isomerase: fadB.
Cyclohexyl isocyanide => N-Cyclohexylformamide. N-Cyclohexylformamide <=> Cyclohexyl isocyanide + H2O (R05771, EC 4.2.1.103). Catalysed by cyclohexyl-isocyanide hydratase: HU773_010815.
Cyclohexane => Cyclohexanol. Cyclohexane + Oxygen + NADH + H+ <=> Cyclohexanol + NAD+ + H2O (R06945, EC 1.14.15.3). Catalysed by alkane 1-monooxygenase: HU773_011755.
